Fructose and mannose metabolism - Thiocapsa bogorovii
KEGG pathway tbog00051
Organism: Thiocapsa bogorovii (Prokaryotes > Bacteria > other Gammaproteobacteria > Thiocapsa)
Projected from a reference pathway through KEGG orthologs, so not all of it need apply to this organism.
Class: Metabolism > Carbohydrate metabolism

GDP-Man biosynthesis, Fru-6P => GDP-Man (module M01000, complete in this genome)
Step 1: D-Fructose 6-phosphate <=> D-Mannose 6-phosphate. D-Mannose 6-phosphate <=> D-Fructose 6-phosphate (R00772, EC 5.3.1.8). Catalysed by mannose-1-phosphate guanylyltransferase / mannose-6-phosphate isomerase: LT988_04815.
Step 2: D-Mannose 6-phosphate <=> D-Mannose 1-phosphate (R01818, EC 5.4.2.8). Catalysed by phosphomannomutase: LT988_14055; phosphomannomutase / phosphoglucomutase: LT988_13275.
Step 3: D-Mannose 1-phosphate => GDP-mannose. GTP + D-Mannose 1-phosphate <=> Diphosphate + GDP-mannose (R00885, EC 2.7.7.13). Catalysed by mannose-1-phosphate guanylyltransferase / mannose-6-phosphate isomerase: LT988_04815.

GDP-L-Fuc biosynthesis, GDP-Man => GDP-L-Fuc (module M01016, complete in this genome)
Step 1: GDP-mannose => GDP-4-dehydro-6-deoxy-D-mannose. GDP-mannose <=> GDP-4-dehydro-6-deoxy-D-mannose + H2O (R00888, EC 4.2.1.47). Catalysed by GDPmannose 4,6-dehydratase: gmd (LT988_19525).
Step 2: GDP-4-dehydro-6-deoxy-D-mannose => GDP-L-fucose. GDP-L-fucose + NADP+ <=> GDP-4-dehydro-6-deoxy-D-mannose + NADPH + H+ (R05692, EC 1.1.1.271). Catalysed by GDP-L-fucose synthase: LT988_19520.

Further reactions
- D-Fructose => D-Fructose 6-phosphate. ATP + D-Fructose <=> ADP + D-Fructose 6-phosphate (R00760, EC 2.7.1.4). Catalysed by fructokinase: LT988_06545, LT988_20150.
- D-Fructose 6-phosphate => D-Fructose 1,6-bisphosphate. ATP + D-Fructose 6-phosphate <=> ADP + D-Fructose 1,6-bisphosphate (R00756, EC 2.7.1.11). Catalysed by ATP-dependent phosphofructokinase / diphosphate-dependent phosphofructokinase: LT988_14085.
- D-Fructose 1,6-bisphosphate => D-Fructose 6-phosphate. D-Fructose 1,6-bisphosphate + H2O <=> D-Fructose 6-phosphate + Orthophosphate (R00762, EC 3.1.3.11). Catalysed by fructose-1,6-bisphosphatase I: LT988_07425.
- D-Fructose 6-phosphate <=> D-Fructose 1,6-bisphosphate. Diphosphate + D-Fructose 6-phosphate <=> Orthophosphate + D-Fructose 1,6-bisphosphate (R00764, EC 2.7.1.90). Catalysed by ATP-dependent phosphofructokinase / diphosphate-dependent phosphofructokinase: LT988_14085.
- D-Fructose 1,6-bisphosphate <=> D-Glyceraldehyde 3-phosphate. D-Fructose 1,6-bisphosphate <=> Glycerone phosphate + D-Glyceraldehyde 3-phosphate (R01068, EC 4.1.2.13). Catalysed by fructose-bisphosphate aldolase, class I: LT988_25065; fructose-bisphosphate aldolase, class II: fba (LT988_08070).
- D-Glyceraldehyde 3-phosphate <=> Glycerone phosphate (R01015, EC 5.3.1.1). Catalysed by triosephosphate isomerase (TIM): tpiA (LT988_02660).
- D-Fructose => D-Fructose 1-phosphate. ATP + D-Fructose <=> ADP + D-Fructose 1-phosphate (R00866, EC 2.7.1.3). Catalysed by ketohexokinase: LT988_14285.
- D-Fructose 1-phosphate <=> Glycerone phosphate + D-Glyceraldehyde (R02568, EC 4.1.2.13). Catalysed by fructose-bisphosphate aldolase, class I: LT988_25065; fructose-bisphosphate aldolase, class II: fba.
- D-Mannose => D-Mannose 6-phosphate. Protein N(pi)-phospho-L-histidine + D-Mannose <=> Protein histidine + D-Mannose 6-phosphate (R02630, EC 2.7.1.191). Catalysed by mannose PTS system EIIA component: LT988_14040.

Modules complete in this genome
- GDP-L-Fuc biosynthesis, GDP-Man => GDP-L-Fuc (M01016)
- GDP-Man biosynthesis, Fru-6P => GDP-Man (M01000)
